Thiamine diphosphate biosynthesis in Lysobacter dokdonensis DS-58

Class: Cofactor biosynthesis. Proteins placed by automatic annotation (unreviewed entries).

Sub-pathway: thiamine phosphate from 4-amino-2-methyl-5-diphosphomethylpyrimidine and 4-methyl-5-(2-phosphoethyl)-thiazole
Step 1 of 1: thiamine phosphate synthase (EC 2.5.1.3). Genes: thiE (LF41_1649, A0A0A2WZ82)
  2-[(2R,5Z)-2-carboxy-4-methylthiazol-5(2H)-ylidene]ethyl phosphate + 4-amino-2-methyl-5-(diphosphooxymethyl)pyrimidine + 2 H(+) = thiamine phosphate + CO2 + diphosphate [RHEA:47844]
  4-methyl-5-(2-phosphooxyethyl)-thiazole + 4-amino-2-methyl-5-(diphosphooxymethyl)pyrimidine + H(+) = thiamine phosphate + diphosphate [RHEA:22328]
  2-(2-carboxy-4-methylthiazol-5-yl)ethyl phosphate + 4-amino-2-methyl-5-(diphosphooxymethyl)pyrimidine + 2 H(+) = thiamine phosphate + CO2 + diphosphate [RHEA:47848]

Sub-pathway: thiamine diphosphate from thiamine phosphate
Step 1 of 1: thiamine-phosphate kinase (EC 2.7.4.16). Genes: thiL (LF41_420, A0A0A2WFB0)
  thiamine phosphate + ATP = thiamine diphosphate + ADP [RHEA:15913]

Not placed at a step:
Member: phosphomethylpyrimidine synthase (EC 4.1.99.17). Genes: thiC (LF41_1629, A0A0A2WZ67)
  5-amino-1-(5-phospho-beta-D-ribosyl)imidazole + S-adenosyl-L-methionine = 4-amino-2-methyl-5-(phosphooxymethyl)pyrimidine + CO + 5'-deoxyadenosine + formate + L-methionine + 3 H(+) [RHEA:24840]
Member: thiazole synthase (EC 2.8.1.10). Genes: thiG (LF41_444, A0A0A2WKC3)
  [ThiS sulfur-carrier protein]-C-terminal-Gly-aminoethanethioate + 2-iminoacetate + 1-deoxy-D-xylulose 5-phosphate = [ThiS sulfur-carrier protein]-C-terminal Gly-Gly + 2-[(2R,5Z)-2-carboxy-4-methylthiazol-5(2H)-ylidene]ethyl phosphate + 2 H2O + H(+) [RHEA:26297]
Other members. Genes: LF41_2456 (A0A0A2X3W7)
